Butanoate metabolism - Streptomyces explomaris
KEGG pathway sexp00650
Organism: Streptomyces explomaris (Prokaryotes > Bacteria > Actinomycetota > Streptomyces)
The steps and any description are KEGG's general ones. This genome's genes are matched to them by orthology.
Only part of this genome's gene assignments is listed here.
Class: Metabolism > Carbohydrate metabolism

## GABA (gamma-Aminobutyrate) shunt (module M00027, partly present)
(1) L-Glutamate => 4-Aminobutanoate. L-Glutamate <=> 4-Aminobutanoate + CO2 (R00261, EC 4.1.1.15). Catalysed by glutamate decarboxylase: SLV14_003447.
(2) 4-Aminobutanoate <=> Succinate semialdehyde. 4-Aminobutanoate + 2-Oxoglutarate <=> Succinate semialdehyde + L-Glutamate (R01648, EC 2.6.1.19). Catalysed by 4-aminobutyrate aminotransferase / (S)-3-amino-2-methylpropionate transaminase / 5-aminovalerate transaminase: gabT (SLV14_002185).
(3) Succinate semialdehyde => Succinate. Reaction R00713 or R00714.

## Further reactions
  Succinate <=> Fumarate. Quinone + Succinate <=> Hydroquinone + Fumarate (R02164, EC 1.3.5.1). Catalysed by succinate dehydrogenase flavoprotein subunit: SLV14_002718, sdhA (SLV14_002968), SLV14_005884; succinate dehydrogenase iron-sulfur subunit: SLV14_002719, SLV14_002969, SLV14_005883; succinate dehydrogenase cytochrome b subunit: sdhC (SLV14_002966), SLV14_005885; succinate dehydrogenase membrane anchor subunit: SLV14_002967.
  Pyruvate => (S)-2-Acetolactate. (S)-2-Acetolactate + CO2 <=> 2 Pyruvate (R00226, EC 2.2.1.6). Catalysed by acetolactate synthase I/III small subunit: ilvN (SLV14_002322).
  Crotonoyl-CoA => Butanoyl-CoA. Butanoyl-CoA + NAD+ <=> Crotonoyl-CoA + NADH + H+ (R01171, EC 1.3.1.44). Catalysed by enoyl-[acyl-carrier protein] reductase / trans-2-enoyl-CoA reductase (NAD+): fabV (SLV14_007575).
  Crotonoyl-CoA <=> (S)-3-Hydroxybutanoyl-CoA. (S)-3-Hydroxybutanoyl-CoA <=> Crotonoyl-CoA + H2O (R03026, EC 4.2.1.17). Catalysed by 3-hydroxyacyl-CoA dehydrogenase / enoyl-CoA hydratase / 3-hydroxybutyryl-CoA epimerase: SLV14_001287.
  (S)-3-Hydroxybutanoyl-CoA <=> Acetoacetyl-CoA. (S)-3-Hydroxybutanoyl-CoA + NAD+ <=> Acetoacetyl-CoA + NADH + H+ (R01975, EC 1.1.1.35). Catalysed by 3-hydroxyacyl-CoA dehydrogenase / enoyl-CoA hydratase / 3-hydroxybutyryl-CoA epimerase: SLV14_001287.
  (S)-3-Hydroxybutanoyl-CoA <=> (R)-3-Hydroxybutanoyl-CoA (R03276, EC 5.1.2.3). Catalysed by 3-hydroxyacyl-CoA dehydrogenase / enoyl-CoA hydratase / 3-hydroxybutyryl-CoA epimerase: SLV14_001287.
  Crotonoyl-CoA => Butanoyl-CoA. Butanoyl-CoA + NADP+ <=> Crotonoyl-CoA + NADPH + H+ (R09738, EC 1.3.1.86). Catalysed by crotonyl-CoA reductase: ccrA (SLV14_001414).
  2-Hydroxyglutarate <=> 2-Hydroxyglutaryl-CoA. Acetyl-CoA + 2-Hydroxyglutarate <=> Acetate + 2-Hydroxyglutaryl-CoA (R04000, EC 2.8.3.12). Catalysed by glutaconate CoA-transferase, subunit B: SLV14_001770.
